Biotin biosynthesis in Dyella psychrodurans

Class: Cofactor biosynthesis. Proteins placed by automatic annotation (unreviewed entries).

Sub-pathway: 7,8-diaminononanoate from 8-amino-7-oxononanoate (SAM route)
Step 1 of 1: adenosylmethionine--8-amino-7-oxononanoate transaminase (EC 2.6.1.62). Genes: bioA (DWU99_07840, A0A370XAW7)
  (8S)-8-amino-7-oxononanoate + S-adenosyl-L-methionine = S-adenosyl-4-methylsulfanyl-2-oxobutanoate + (7R,8S)-7,8-diammoniononanoate [RHEA:16861]

Sub-pathway: biotin from 7,8-diaminononanoate
Step 1 of 2: dethiobiotin synthase (EC 6.3.3.3). Genes: bioD (DWU99_11935, A0A370X4I8)
  (7R,8S)-7,8-diammoniononanoate + CO2 + ATP = (4R,5S)-dethiobiotin + ADP + phosphate + 3 H(+) [RHEA:15805]
Step 2 of 2: biotin synthase (EC 2.8.1.6). Genes: bioB (DWU99_11350, A0A370X7C2)
  (4R,5S)-dethiobiotin + (sulfur carrier)-SH + 2 reduced [2Fe-2S]-[ferredoxin] + 2 S-adenosyl-L-methionine = (sulfur carrier)-H + biotin + 2 5'-deoxyadenosine + 2 L-methionine + 2 oxidized [2Fe-2S]-[ferredoxin] [RHEA:22060]

Not placed at a step:
Member: malonyl-[acyl-carrier protein] O-methyltransferase (EC 2.1.1.197). Genes: bioC (DWU99_11370, A0A370X7S3)
  malonyl-[ACP] + S-adenosyl-L-methionine = malonyl-[ACP] methyl ester + S-adenosyl-L-homocysteine [RHEA:17105]
Member: 8-amino-7-oxononanoate synthase (EC 2.3.1.47). Genes: bioF (DWU99_11355, A0A370X7B0)
  6-carboxyhexanoyl-[ACP] + L-alanine + H(+) = (8S)-8-amino-7-oxononanoate + holo-[ACP] + CO2 [RHEA:42288]
